# RNA processing > RNA modification > acetylation > tRNA/rRNA cytidine acetyltransferase

Organism: Panicum hallii
Source: MapMan bin assignment (PLAZA 5.0)

Genes assigned to this bin (1):
- Pahal.3G165300

Identifier: 16.5.9.1
Parent bin: RNA processing > RNA modification > acetylation
